Organism: Coffea canephora
Source: MapMan bin assignment (PLAZA 5.0)

Genes assigned to this bin (1):
- Cc09_g05380

MapMan bin: Protein biosynthesis > ribosome biogenesis > large ribosomal subunit (LSU) > LSU processome > pre-60S ribosomal subunit nuclear assembly > ARPF2-ARRS1 assembly complex > component ARPF2
Identifier: 17.1.2.2.1.11.1
Parent bin: Protein biosynthesis > ribosome biogenesis > large ribosomal subunit (LSU) > LSU processome > pre-60S ribosomal subunit nuclear assembly > ARPF2-ARRS1 assembly complex
